Organism: Saccharum spontaneum
Source: MapMan bin assignment (PLAZA 5.0)

Genes assigned to this bin (10):
Sspon.03G0022300-3C, Sspon.03G0022300-2B, Sspon.03G0022300-1A, Sspon.03G0007680-2P, Sspon.03G0007680-2B, Sspon.03G0045820-1D, Sspon.03G0007680-3D, Sspon.03G0007680-1A, Sspon.03G0007680-1P, Sspon.03G0007680-3P

MapMan bin: Lipid metabolism > glycerolipid biosynthesis > phosphatidylcholine > choline homeostasis > choline kinase
Identifier: 5.2.5.5.2
Parent bin: Lipid metabolism > glycerolipid biosynthesis > phosphatidylcholine > choline homeostasis
